Peptidoglycan biosynthesis in Galactobacter caseinivorans

Class: Cell wall biogenesis. Proteins placed by automatic annotation (unreviewed entries).

Member: D-alanine--D-alanine ligase (EC 6.3.2.4). Genes: ddl (DWQ67_11245, A0A496PGR5)
  2 D-alanine + ATP = D-alanyl-D-alanine + ADP + phosphate + H(+) [RHEA:11224]
Member: UDP-N-acetylmuramate dehydrogenase (EC 1.3.1.98). Genes: murB (DWQ67_00875, A0A496PLU6)
  UDP-N-acetyl-alpha-D-muramate + NADP(+) = UDP-N-acetyl-3-O-(1-carboxyvinyl)-alpha-D-glucosamine + NADPH + H(+) [RHEA:12248]
Member: glutamate racemase (EC 5.1.1.3). Genes: murI (DWQ67_03360, A0A496PMW9)
  L-glutamate = D-glutamate [RHEA:12813]
Member: UDP-N-acetylmuramoyl-L-alanine--D-glutamate ligase (EC 6.3.2.9). Genes: murD (DWQ67_02165, A0A496PMA3)
  UDP-N-acetyl-alpha-D-muramoyl-L-alanine + D-glutamate + ATP = UDP-N-acetyl-alpha-D-muramoyl-L-alanyl-D-glutamate + ADP + phosphate + H(+) [RHEA:16429]
Member: UDP-N-acetylglucosamine 1-carboxyvinyltransferase (EC 2.5.1.7). Genes: murA (DWQ67_11230, A0A496PH37)
  phosphoenolpyruvate + UDP-N-acetyl-alpha-D-glucosamine = UDP-N-acetyl-3-O-(1-carboxyvinyl)-alpha-D-glucosamine + phosphate [RHEA:18681]
Member: UDP-N-acetylmuramate--L-alanine ligase (EC 6.3.2.8). Genes: murC (DWQ67_02180, A0A496PMB3)
  UDP-N-acetyl-alpha-D-muramate + L-alanine + ATP = UDP-N-acetyl-alpha-D-muramoyl-L-alanine + ADP + phosphate + H(+) [RHEA:23372]
Member: UDP-N-acetylmuramoyl-tripeptide--D-alanyl-D-alanine ligase (EC 6.3.2.10). Genes: murF (DWQ67_02155, A0A496PM86)
  D-alanyl-D-alanine + UDP-N-acetyl-alpha-D-muramoyl-L-alanyl-gamma-D-glutamyl-meso-2,6-diaminopimelate + ATP = UDP-N-acetyl-alpha-D-muramoyl-L-alanyl-gamma-D-glutamyl-meso-2,6-diaminopimeloyl-D-alanyl-D-alanine + ADP + phosphate + H(+) [RHEA:28374]
Member: phospho-N-acetylmuramoyl-pentapeptide-transferase (EC 2.7.8.13). Genes: mraY (DWQ67_02160, A0A496PM98)
  UDP-N-acetyl-alpha-D-muramoyl-L-alanyl-gamma-D-glutamyl-meso-2,6-diaminopimeloyl-D-alanyl-D-alanine + di-trans,octa-cis-undecaprenyl phosphate = di-trans,octa-cis-undecaprenyl diphospho-N-acetyl-alpha-D-muramoyl-L-alanyl-D-glutamyl-meso-2,6-diaminopimeloyl-D-alanyl-D-alanine + UMP [RHEA:28386]
Member: undecaprenyldiphospho-muramoylpentapeptide beta-N-acetylglucosaminyltransferase (EC 2.4.1.227). Genes: murG (DWQ67_02175, A0A496PML8)
  di-trans,octa-cis-undecaprenyl diphospho-N-acetyl-alpha-D-muramoyl-L-alanyl-D-glutamyl-meso-2,6-diaminopimeloyl-D-alanyl-D-alanine + UDP-N-acetyl-alpha-D-glucosamine = di-trans,octa-cis-undecaprenyl diphospho-[N-acetyl-alpha-D-glucosaminyl-(1->4)]-N-acetyl-alpha-D-muramoyl-L-alanyl-D-glutamyl-meso-2,6-diaminopimeloyl-D-alanyl-D-alanine + UDP + H(+) [RHEA:31227]
Other members. Genes: murE (DWQ67_02150, A0A496PN92)
